EMBL GEMs Desulfonatronum lacustre DSM 10312: Cell Envelope Biosynthesis
Organism: Desulfonatronum lacustre DSM 10312
123 reactions and 47 genes.
The model file names no subsystems; reactions are grouped by the subsystem or pathway that their identifiers have in BiGG, VMH, KEGG or MetaCyc, so a group may be only a fragment of its pathway.

1. 3-oxoacyl-[acyl-carrier-protein] reductase (n-C4:0) (3OAR40), EC 1.1.1.100
   Acetoacetyl-ACP + H+ + Nicotinamide adenine dinucleotide phosphate - reduced <=> (3R)-3-Hydroxyacyl-[acyl-carrier protein] + Nicotinamide adenine dinucleotide phosphate  (cytosol)
   Genes: WP_028570981.1 or WP_028573491.1

2. 3-hydroxyacyl-[acyl-carrier-protein] dehydratase (n-C4:0) (3HAD40), EC 4.2.1.58
   (3R)-3-Hydroxyacyl-[acyl-carrier protein] => But-2-enoyl-[acyl-carrier protein] + H2O  (cytosol)
   Genes: WP_028573178.1

3. Enoyl-[acyl-carrier-protein] reductase (NADH) (n-C4:0) (EAR40x), EC 2.3.1.-
   But-2-enoyl-[acyl-carrier protein] + H+ + Nicotinamide adenine dinucleotide - reduced => Butyryl-ACP (n-C4:0ACP) + Nicotinamide adenine dinucleotide  (cytosol)
   Genes: WP_028571192.1

4. 3-oxoacyl-[acyl-carrier-protein] synthase (n-C6:0) (3OAS60), EC 2.3.1.86
   Butyryl-ACP (n-C4:0ACP) + H+ + Malonyl-[acyl-carrier protein] => 3-Oxohexanoyl-[acyl-carrier protein] + Acyl carrier protein + CO2  (cytosol)
   Genes: WP_028570980.1 or WP_028570983.1 or WP_028573473.1 or WP_028573488.1 or WP_028573490.1

5. 3-oxoacyl-[acyl-carrier-protein] reductase (n-C6:0) (3OAR60), EC 2.3.1.86
   3-Oxohexanoyl-[acyl-carrier protein] + H+ + Nicotinamide adenine dinucleotide phosphate - reduced <=> (R)-3-Hydroxyhexanoyl-[acyl-carrier protein] + Nicotinamide adenine dinucleotide phosphate  (cytosol)
   Genes: WP_028570981.1 or WP_028573491.1

6. 3-hydroxyacyl-[acyl-carrier-protein] dehydratase (n-C6:0) (3HAD60), EC 4.2.1.59
   (R)-3-Hydroxyhexanoyl-[acyl-carrier protein] => H2O + Trans-Hex-2-enoyl-[acyl-carrier protein]  (cytosol)
   Genes: WP_028573178.1

7. Enoyl-[acyl-carrier-protein] reductase (NADH) (n-C6:0) (EAR60x), EC 2.3.1.-
   H+ + Nicotinamide adenine dinucleotide - reduced + Trans-Hex-2-enoyl-[acyl-carrier protein] => Hexanoyl-ACP (n-C6:0ACP) + Nicotinamide adenine dinucleotide  (cytosol)
   Genes: WP_028571192.1

8. 3-oxoacyl-[acyl-carrier-protein] synthase (n-C8:0) (3OAS80), EC 2.3.1.86
   H+ + Hexanoyl-ACP (n-C6:0ACP) + Malonyl-[acyl-carrier protein] => 3-Oxooctanoyl-[acyl-carrier protein] + Acyl carrier protein + CO2  (cytosol)
   Genes: WP_028570980.1 or WP_028570983.1 or WP_028573473.1 or WP_028573488.1 or WP_028573490.1

9. 3-oxoacyl-[acyl-carrier-protein] reductase (n-C8:0) (3OAR80), EC 2.3.1.86
   3-Oxooctanoyl-[acyl-carrier protein] + H+ + Nicotinamide adenine dinucleotide phosphate - reduced <=> (R)-3-Hydroxyoctanoyl-[acyl-carrier protein] + Nicotinamide adenine dinucleotide phosphate  (cytosol)
   Genes: WP_028570981.1 or WP_028573491.1

10. 3-hydroxyacyl-[acyl-carrier-protein] dehydratase (n-C8:0) (3HAD80), EC 4.2.1.59
   (R)-3-Hydroxyoctanoyl-[acyl-carrier protein] => H2O + Trans-Oct-2-enoyl-[acyl-carrier protein]  (cytosol)
   Genes: WP_028573178.1

11. Enoyl-[acyl-carrier-protein] reductase (NADH) (n-C8:0) (EAR80x), EC 2.3.1.-
   H+ + Nicotinamide adenine dinucleotide - reduced + Trans-Oct-2-enoyl-[acyl-carrier protein] => Nicotinamide adenine dinucleotide + Octanoyl-ACP (n-C8:0ACP)  (cytosol)
   Genes: WP_028571192.1

12. 3-oxoacyl-[acyl-carrier-protein] synthase (n-C10:0) (3OAS100), EC 2.3.1.86
   H+ + Malonyl-[acyl-carrier protein] + Octanoyl-ACP (n-C8:0ACP) => 3-Oxodecanoyl-[acyl-carrier protein] + Acyl carrier protein + CO2  (cytosol)
   Genes: WP_028570980.1 or WP_028570983.1 or WP_028573473.1 or WP_028573488.1 or WP_028573490.1

13. 3-oxoacyl-[acyl-carrier-protein] reductase (n-C10:0) (3OAR100), EC 2.3.1.86
   3-Oxodecanoyl-[acyl-carrier protein] + H+ + Nicotinamide adenine dinucleotide phosphate - reduced <=> (R)-3-Hydroxydecanoyl-[acyl-carrier protein] + Nicotinamide adenine dinucleotide phosphate  (cytosol)
   Genes: WP_028570981.1 or WP_028573491.1

14. 3-hydroxyacyl-[acyl-carrier-protein] dehydratase (n-C10:0) (3HAD100), EC 4.2.1.59
   (R)-3-Hydroxydecanoyl-[acyl-carrier protein] => H2O + Trans-Dec-2-enoyl-[acyl-carrier protein]  (cytosol)
   Genes: WP_028573178.1

15. Enoyl-[acyl-carrier-protein] reductase (NADH) (n-C10:0) (EAR100x), EC 2.3.1.-
   H+ + Nicotinamide adenine dinucleotide - reduced + Trans-Dec-2-enoyl-[acyl-carrier protein] => Decanoyl-ACP (n-C10:0ACP) + Nicotinamide adenine dinucleotide  (cytosol)
   Genes: WP_028571192.1

16. 3-oxoacyl-[acyl-carrier-protein] synthase (n-C12:0) (3OAS120), EC 2.3.1.86
   Decanoyl-ACP (n-C10:0ACP) + H+ + Malonyl-[acyl-carrier protein] => 3-Oxododecanoyl-[acyl-carrier protein] + Acyl carrier protein + CO2  (cytosol)
   Genes: WP_028570980.1 or WP_028570983.1 or WP_028573473.1 or WP_028573488.1 or WP_028573490.1

17. 3-oxoacyl-[acyl-carrier-protein] reductase (n-C12:0) (3OAR120), EC 2.3.1.86
   3-Oxododecanoyl-[acyl-carrier protein] + H+ + Nicotinamide adenine dinucleotide phosphate - reduced <=> (R)-3-Hydroxydodecanoyl-[acyl-carrier protein] + Nicotinamide adenine dinucleotide phosphate  (cytosol)
   Genes: WP_028570981.1 or WP_028573491.1

18. 3-hydroxyacyl-[acyl-carrier-protein] dehydratase (n-C12:0) (3HAD120), EC 4.2.1.59
   (R)-3-Hydroxydodecanoyl-[acyl-carrier protein] => H2O + Trans-Dodec-2-enoyl-[acyl-carrier protein]  (cytosol)
   Genes: WP_028573178.1

19. Enoyl-[acyl-carrier-protein] reductase (NADH) (n-C12:0) (EAR120x), EC 2.3.1.-
   H+ + Nicotinamide adenine dinucleotide - reduced + Trans-Dodec-2-enoyl-[acyl-carrier protein] => Dodecanoyl-ACP (n-C12:0ACP) + Nicotinamide adenine dinucleotide  (cytosol)
   Genes: WP_028571192.1

20. 3-oxoacyl-[acyl-carrier-protein] synthase (n-C14:0) (3OAS140), EC 2.3.1.86
   Dodecanoyl-ACP (n-C12:0ACP) + H+ + Malonyl-[acyl-carrier protein] => 3-Oxotetradecanoyl-[acyl-carrier protein] + Acyl carrier protein + CO2  (cytosol)
   Genes: WP_028570980.1 or WP_028570983.1 or WP_028573473.1 or WP_028573488.1 or WP_028573490.1

21. 3-oxoacyl-[acyl-carrier-protein] reductase (n-C14:0) (3OAR140), EC 2.3.1.86
   3-Oxotetradecanoyl-[acyl-carrier protein] + H+ + Nicotinamide adenine dinucleotide phosphate - reduced <=> (R)-3-Hydroxytetradecanoyl-[acyl-carrier protein] + Nicotinamide adenine dinucleotide phosphate  (cytosol)
   Genes: WP_028570981.1 or WP_028573491.1

22. 3-hydroxyacyl-[acyl-carrier-protein] dehydratase (n-C14:0) (3HAD140), EC 4.2.1.59
   (R)-3-Hydroxytetradecanoyl-[acyl-carrier protein] => H2O + Trans-Tetradec-2-enoyl-[acyl-carrier protein]  (cytosol)
   Genes: WP_028573178.1

23. Enoyl-[acyl-carrier-protein] reductase (NADH) (n-C14:0) (EAR140x), EC 2.3.1.-
   H+ + Nicotinamide adenine dinucleotide - reduced + Trans-Tetradec-2-enoyl-[acyl-carrier protein] => Myristoyl-ACP (n-C14:0ACP) + Nicotinamide adenine dinucleotide  (cytosol)
   Genes: WP_028571192.1

24. 3-oxoacyl-[acyl-carrier-protein] synthase (n-C16:0) (3OAS160), EC 2.3.1.86
   H+ + Malonyl-[acyl-carrier protein] + Myristoyl-ACP (n-C14:0ACP) => 3-Oxohexadecanoyl-[acyl-carrier protein] + Acyl carrier protein + CO2  (cytosol)
   Genes: WP_028570980.1 or WP_028570983.1 or WP_028573473.1 or WP_028573488.1 or WP_028573490.1

25. 3-oxoacyl-[acyl-carrier-protein] reductase (n-C16:0) (3OAR160), EC 2.3.1.86
   3-Oxohexadecanoyl-[acyl-carrier protein] + H+ + Nicotinamide adenine dinucleotide phosphate - reduced <=> R-3-hydroxypalmitoyl-[acyl-carrier protein] + Nicotinamide adenine dinucleotide phosphate  (cytosol)
   Genes: WP_028570981.1 or WP_028573491.1

26. 3-hydroxyacyl-[acyl-carrier-protein] dehydratase (n-C16:0) (3HAD160), EC 4.2.1.59
   R-3-hydroxypalmitoyl-[acyl-carrier protein] => H2O + Trans-Hexadec-2-enoyl-[acyl-carrier protein]  (cytosol)
   Genes: WP_028573178.1

27. Enoyl-[acyl-carrier-protein] reductase (NADH) (n-C16:0) (EAR160x), EC 1.3.1.9
   H+ + Nicotinamide adenine dinucleotide - reduced + Trans-Hexadec-2-enoyl-[acyl-carrier protein] => Nicotinamide adenine dinucleotide + Palmitoyl-ACP (n-C16:0ACP)  (cytosol)
   Genes: WP_028571192.1

28. 3-oxoacyl-[acyl-carrier-protein] synthase (n-C18:0) (3OAS180), EC 2.3.1.41
   H+ + Malonyl-[acyl-carrier protein] + Palmitoyl-ACP (n-C16:0ACP) => 3-Oxooctadecanoyl-[acyl-carrier protein] + Acyl carrier protein + CO2  (cytosol)
   Genes: WP_028570980.1 or WP_028570983.1 or WP_028573473.1 or WP_028573488.1 or WP_028573490.1

29. 3-oxoacyl-[acyl-carrier-protein] reductase (n-C18:0) (3OAR180), EC 1.1.1.100
   3-Oxooctadecanoyl-[acyl-carrier protein] + H+ + Nicotinamide adenine dinucleotide phosphate - reduced <=> (R)-3-Hydroxyoctadecanoyl-[acyl-carrier protein] + Nicotinamide adenine dinucleotide phosphate  (cytosol)
   Genes: WP_028570981.1 or WP_028573491.1

30. 3-hydroxyacyl-[acyl-carrier-protein] dehydratase (n-C18:0) (3HAD180), EC 4.2.1.61
   (R)-3-Hydroxyoctadecanoyl-[acyl-carrier protein] => H2O + Trans-octadec-2-enoyl-[acyl-carrier protein]  (cytosol)
   Genes: WP_028573178.1

31. Enoyl-[acyl-carrier-protein] reductase (NADH) (n-C18:0) (EAR180x), EC 1.3.1.9
   H+ + Nicotinamide adenine dinucleotide - reduced + Trans-octadec-2-enoyl-[acyl-carrier protein] => Nicotinamide adenine dinucleotide + Octadecanoyl-ACP (n-C18:0ACP)  (cytosol)
   Genes: WP_028571192.1

32. Enoyl-[acyl-carrier-protein] reductase (NADPH) (n-C18:0) (EAR180y), EC 1.3.1.10
   H+ + Nicotinamide adenine dinucleotide phosphate - reduced + Trans-octadec-2-enoyl-[acyl-carrier protein] => Nicotinamide adenine dinucleotide phosphate + Octadecanoyl-ACP (n-C18:0ACP)  (cytosol)
   Genes: WP_028571192.1

33. Acyl-[acyl-carrier-protein] synthetase (n-C14:0) (AACPS1), EC 6.2.1.20
   Acyl carrier protein + ATP + Tetradecanoate (n-C14:0) => AMP + Myristoyl-ACP (n-C14:0ACP) + Diphosphate  (cytosol)
   Genes: WP_035261950.1

34. Acyl-[acyl-carrier-protein] synthetase  (n-C14:1) (AACPS2), EC 6.2.1.20
   Acyl carrier protein + ATP + Tetradecenoate (n-C14:1) => AMP + Diphosphate + Cis-tetradec-7-enoyl-[acyl-carrier protein] (n-C14:1)  (cytosol)
   Genes: WP_035261950.1

35. 3-oxoacyl-[acyl-carrier-protein] synthase (n-C16:1) (3OAS161), EC 2.3.1.41
   H+ + Malonyl-[acyl-carrier protein] + Cis-tetradec-7-enoyl-[acyl-carrier protein] (n-C14:1) => 3-oxo-cis-palm-9-eoyl-[acyl-carrier protein] + Acyl carrier protein + CO2  (cytosol)
   Genes: WP_028570980.1 or WP_028570983.1 or WP_028573473.1 or WP_028573488.1 or WP_028573490.1

36. 3-oxoacyl-[acyl-carrier-protein] reductase (n-C16:1) (3OAR161), EC 1.1.1.100
   3-oxo-cis-palm-9-eoyl-[acyl-carrier protein] + H+ + Nicotinamide adenine dinucleotide phosphate - reduced => (R)-3-hydroxy-cis-palm-9-eoyl-[acyl-carrier protein] + Nicotinamide adenine dinucleotide phosphate  (cytosol)
   Genes: WP_028570981.1 or WP_028573491.1

37. 3-hydroxyacyl-[acyl-carrier-protein] dehydratase (n-C16:1) (3HAD161), EC 4.2.1.61
   (R)-3-hydroxy-cis-palm-9-eoyl-[acyl-carrier protein] => H2O + Trans-3-cis-9-palmitoleoyl-[acyl-carrier protein]  (cytosol)
   Genes: WP_028573178.1

38. Enoyl-[acyl-carrier-protein] reductase (NADH) (n-C16:1) (EAR161x), EC 1.3.1.9
   H+ + Nicotinamide adenine dinucleotide - reduced + Trans-3-cis-9-palmitoleoyl-[acyl-carrier protein] => Cis-hexadec-9-enoyl-[acyl-carrier protein] (n-C16:1) + Nicotinamide adenine dinucleotide  (cytosol)
   Genes: WP_028571192.1

39. 3-oxoacyl-[acyl-carrier-protein] synthase (n-C18:1) (3OAS181), EC 2.3.1.179
   H+ + Cis-hexadec-9-enoyl-[acyl-carrier protein] (n-C16:1) + Malonyl-[acyl-carrier protein] => 3-oxo-cis-vacc-11-enoyl-[acyl-carrier protein] + Acyl carrier protein + CO2  (cytosol)
   Genes: WP_028570980.1 or WP_028570983.1 or WP_028573473.1 or WP_028573488.1 or WP_028573490.1

40. 3-oxoacyl-[acyl-carrier-protein] reductase (n-C18:1) (3OAR181), EC 1.1.1.100
   3-oxo-cis-vacc-11-enoyl-[acyl-carrier protein] + H+ + Nicotinamide adenine dinucleotide phosphate - reduced => (R)-3-hydroxy-cis-vacc-11-enoyl-[acyl-carrier protein] + Nicotinamide adenine dinucleotide phosphate  (cytosol)
   Genes: WP_028570981.1 or WP_028573491.1

41. 3-hydroxyacyl-[acyl-carrier-protein] dehydratase (n-C18:1) (3HAD181), EC 4.2.1.61
   (R)-3-hydroxy-cis-vacc-11-enoyl-[acyl-carrier protein] => H2O + Trans-3-cis-11-vacceoyl-[acyl-carrier protein]  (cytosol)
   Genes: WP_028573178.1

42. Enoyl-[acyl-carrier-protein] reductase (NADH) (n-C18:1) (EAR181x), EC 1.3.1.9
   H+ + Nicotinamide adenine dinucleotide - reduced + Trans-3-cis-11-vacceoyl-[acyl-carrier protein] => Nicotinamide adenine dinucleotide + Cis-octadec-11-enoyl-[acyl-carrier protein] (n-C18:1)  (cytosol)
   Genes: WP_028571192.1

43. Enoyl-[acyl-carrier-protein] reductase (NADPH) (n-C18:1) (EAR181y), EC 1.3.1.10
   H+ + Nicotinamide adenine dinucleotide phosphate - reduced + Trans-3-cis-11-vacceoyl-[acyl-carrier protein] => Nicotinamide adenine dinucleotide phosphate + Cis-octadec-11-enoyl-[acyl-carrier protein] (n-C18:1)  (cytosol)
   Genes: WP_028571192.1

44. Acyl-[acyl-carrier-protein] synthetase  (n-C16:0) (AACPS3), EC 6.2.1.20
   Acyl carrier protein + ATP + Hexadecanoate (n-C16:0) => AMP + Palmitoyl-ACP (n-C16:0ACP) + Diphosphate  (cytosol)
   Genes: WP_035261950.1

45. Acyl-[acyl-carrier-protein] synthetase  (n-C16:1) (AACPS4)
   Acyl carrier protein + ATP + Hexadecenoate (n-C16:1) => AMP + Cis-hexadec-9-enoyl-[acyl-carrier protein] (n-C16:1) + Diphosphate  (cytosol)
   Genes: WP_035261950.1

46. Acyl-[acyl-carrier-protein] synthetase  (n-C18:1) (AACPS5)
   Acyl carrier protein + ATP + Octadecenoate (n-C18:1) => AMP + Cis-octadec-11-enoyl-[acyl-carrier protein] (n-C18:1) + Diphosphate  (cytosol)
   Genes: WP_035261950.1

47. Acyl-[acyl-carrier-protein] synthetase  (n-C18:0) (AACPS6), EC 6.2.1.20
   Acyl carrier protein + ATP + Octadecanoate (n-C18:0) => AMP + Octadecanoyl-ACP (n-C18:0ACP) + Diphosphate  (cytosol)
   Genes: WP_035261950.1

48. Acyl-[acyl-carrier-protein] synthetase  (n-C12:0) (AACPS7), EC 6.2.1.
   Acyl carrier protein + ATP + Dodecanoate (n-C12:0) => AMP + Dodecanoyl-ACP (n-C12:0ACP) + Diphosphate  (cytosol)
   Genes: WP_035261950.1

49. Acyl-[acyl-carrier-protein] synthetase  (n-C10:0) (AACPS8), EC 6.2.1.20
   Acyl carrier protein + ATP + Decanoate (n-C10:0) => AMP + Decanoyl-ACP (n-C10:0ACP) + Diphosphate  (cytosol)
   Genes: WP_035261950.1

50. Acyl-[acyl-carrier-protein] synthetase  (n-C8:0) (AACPS9), EC 6.2.1.
   Acyl carrier protein + ATP + Octanoate (n-C8:0) => AMP + Octanoyl-ACP (n-C8:0ACP) + Diphosphate  (cytosol)
   Genes: WP_035261950.1

51. Enoyl-[acyl-carrier-protein] reductase (NADPH) (n-C16:1) (EAR161y), EC 1.3.1.10
   H+ + Nicotinamide adenine dinucleotide phosphate - reduced + Trans-3-cis-9-palmitoleoyl-[acyl-carrier protein] => Cis-hexadec-9-enoyl-[acyl-carrier protein] (n-C16:1) + Nicotinamide adenine dinucleotide phosphate  (cytosol)
   Genes: WP_028571192.1

52. Enoyl-[acyl-carrier-protein] reductase (NADPH) (n-C16:0) (EAR160y), EC 1.3.1.10
   H+ + Nicotinamide adenine dinucleotide phosphate - reduced + Trans-Hexadec-2-enoyl-[acyl-carrier protein] => Nicotinamide adenine dinucleotide phosphate + Palmitoyl-ACP (n-C16:0ACP)  (cytosol)
   Genes: WP_028571192.1

53. Enoyl-[acyl-carrier-protein] reductase (NADPH) (n-C14:0) (EAR140y), EC 2.3.1.86
   H+ + Nicotinamide adenine dinucleotide phosphate - reduced + Trans-Tetradec-2-enoyl-[acyl-carrier protein] => Myristoyl-ACP (n-C14:0ACP) + Nicotinamide adenine dinucleotide phosphate  (cytosol)
   Genes: WP_028571192.1

54. Enoyl-[acyl-carrier-protein] reductase (NADPH) (n-C12:0) (EAR120y), EC 2.3.1.86
   H+ + Nicotinamide adenine dinucleotide phosphate - reduced + Trans-Dodec-2-enoyl-[acyl-carrier protein] => Dodecanoyl-ACP (n-C12:0ACP) + Nicotinamide adenine dinucleotide phosphate  (cytosol)
   Genes: WP_028571192.1

55. Enoyl-[acyl-carrier-protein] reductase (NADPH) (n-C10:0) (EAR100y), EC 2.3.1.86
   H+ + Nicotinamide adenine dinucleotide phosphate - reduced + Trans-Dec-2-enoyl-[acyl-carrier protein] => Decanoyl-ACP (n-C10:0ACP) + Nicotinamide adenine dinucleotide phosphate  (cytosol)
   Genes: WP_028571192.1

56. Trans-2-decenoyl-ACP isomerase (T2DECAI)
   Trans-Dec-2-enoyl-[acyl-carrier protein] <=> Cis-dec-3-enoyl-[acyl-carrier protein] (n-C10:1)  (cytosol)
   Genes: WP_028573178.1

57. 3-oxoacyl-[acyl-carrier-protein] synthase (n-C12:1) (3OAS121), EC 2.3.1.41
   Cis-dec-3-enoyl-[acyl-carrier protein] (n-C10:1) + H+ + Malonyl-[acyl-carrier protein] => 3-oxo-cis-dodec-5-enoyl-[acyl-carrier protein] + Acyl carrier protein + CO2  (cytosol)
   Genes: WP_028570980.1 or WP_028570983.1 or WP_028573473.1 or WP_028573488.1 or WP_028573490.1

58. 3-oxoacyl-[acyl-carrier-protein] reductase (n-C12:1) (3OAR121), EC 1.1.1.100
   3-oxo-cis-dodec-5-enoyl-[acyl-carrier protein] + H+ + Nicotinamide adenine dinucleotide phosphate - reduced => (R)-3-hydroxy-cis-dodec-5-enoyl-[acyl-carrier protein] + Nicotinamide adenine dinucleotide phosphate  (cytosol)
   Genes: WP_028570981.1 or WP_028573491.1

59. 3-hydroxyacyl-[acyl-carrier-protein] dehydratase (n-C12:1) (3HAD121), EC 4.2.1.61
   (R)-3-hydroxy-cis-dodec-5-enoyl-[acyl-carrier protein] => H2O + Trans-3-cis-5-dodecenoyl-[acyl-carrier protein]  (cytosol)
   Genes: WP_028573178.1

60. Enoyl-[acyl-carrier-protein] reductase (NADH) (n-C12:1) (EAR121x), EC 1.3.1.9
   H+ + Nicotinamide adenine dinucleotide - reduced + Trans-3-cis-5-dodecenoyl-[acyl-carrier protein] => Cis-dodec-5-enoyl-[acyl-carrier protein] (n-C12:1) + Nicotinamide adenine dinucleotide  (cytosol)
   Genes: WP_028571192.1

61. 3-oxoacyl-[acyl-carrier-protein] synthase (n-C14:1) (3OAS141), EC 2.3.1.41
   Cis-dodec-5-enoyl-[acyl-carrier protein] (n-C12:1) + H+ + Malonyl-[acyl-carrier protein] => 3-oxo-cis-myristol-7-eoyl-[acyl-carrier protein] + Acyl carrier protein + CO2  (cytosol)
   Genes: WP_028570980.1 or WP_028570983.1 or WP_028573473.1 or WP_028573488.1 or WP_028573490.1

62. 3-oxoacyl-[acyl-carrier-protein] reductase (n-C14:1) (3OAR141), EC 1.1.1.100
   3-oxo-cis-myristol-7-eoyl-[acyl-carrier protein] + H+ + Nicotinamide adenine dinucleotide phosphate - reduced => (R)-3-hydroxy-cis-myristol-7-eoyl-[acyl-carrier protein] + Nicotinamide adenine dinucleotide phosphate  (cytosol)
   Genes: WP_028570981.1 or WP_028573491.1

63. 3-hydroxyacyl-[acyl-carrier-protein] dehydratase (n-C14:1) (3HAD141), EC 4.2.1.61
   (R)-3-hydroxy-cis-myristol-7-eoyl-[acyl-carrier protein] => H2O + Trans-3-cis-7-myristoleoyl-[acyl-carrier protein]  (cytosol)
   Genes: WP_028573178.1

64. Enoyl-[acyl-carrier-protein] reductase (NADH) (n-C14:1) (EAR141x), EC 1.3.1.9
   H+ + Nicotinamide adenine dinucleotide - reduced + Trans-3-cis-7-myristoleoyl-[acyl-carrier protein] => Nicotinamide adenine dinucleotide + Cis-tetradec-7-enoyl-[acyl-carrier protein] (n-C14:1)  (cytosol)
   Genes: WP_028571192.1

65. Enoyl-[acyl-carrier-protein] reductase (NADPH) (n-C14:1) (EAR141y), EC 1.3.1.10
   H+ + Nicotinamide adenine dinucleotide phosphate - reduced + Trans-3-cis-7-myristoleoyl-[acyl-carrier protein] => Nicotinamide adenine dinucleotide phosphate + Cis-tetradec-7-enoyl-[acyl-carrier protein] (n-C14:1)  (cytosol)
   Genes: WP_028571192.1

66. Enoyl-[acyl-carrier-protein] reductase (NADPH) (n-C12:1) (EAR121y), EC 1.3.1.10
   H+ + Nicotinamide adenine dinucleotide phosphate - reduced + Trans-3-cis-5-dodecenoyl-[acyl-carrier protein] => Cis-dodec-5-enoyl-[acyl-carrier protein] (n-C12:1) + Nicotinamide adenine dinucleotide phosphate  (cytosol)
   Genes: WP_028571192.1

67. Enoyl-[acyl-carrier-protein] reductase (NADPH) (n-C8:0) (EAR80y), EC 2.3.1.86
   H+ + Nicotinamide adenine dinucleotide phosphate - reduced + Trans-Oct-2-enoyl-[acyl-carrier protein] => Nicotinamide adenine dinucleotide phosphate + Octanoyl-ACP (n-C8:0ACP)  (cytosol)
   Genes: WP_028571192.1

68. Enoyl-[acyl-carrier-protein] reductase (NADPH) (n-C6:0) (EAR60y), EC 2.3.1.86
   H+ + Nicotinamide adenine dinucleotide phosphate - reduced + Trans-Hex-2-enoyl-[acyl-carrier protein] => Hexanoyl-ACP (n-C6:0ACP) + Nicotinamide adenine dinucleotide phosphate  (cytosol)
   Genes: WP_028571192.1

69. Enoyl-[acyl-carrier-protein] reductase (NADPH) (n-C4:0) (EAR40y), EC 2.3.1.86
   But-2-enoyl-[acyl-carrier protein] + H+ + Nicotinamide adenine dinucleotide phosphate - reduced => Butyryl-ACP (n-C4:0ACP) + Nicotinamide adenine dinucleotide phosphate  (cytosol)
   Genes: WP_028571192.1

70. D-alanine-D-alanine ligase (reversible) (ALAALAr), EC 6.3.2.4
   2 D-Alanine + ATP <=> ADP + D-Alanyl-D-alanine + H+ + Phosphate  (cytosol)
   Genes: WP_028570959.1 or WP_028571704.1 or WP_028572859.1

71. UDP-N-acetylmuramoyl-L-alanyl-D-glutamyl-meso-2,6-diaminopimeloyl-D-alanyl-D-alanine synthetase (UGMDDS), EC 6.3.2.10
   D-Alanyl-D-alanine + ATP + UDP-N-acetylmuramoyl-L-alanyl-D-gamma-glutamyl-meso-2,6-diaminopimelate => ADP + H+ + Phosphate + UDP-N-acetylmuramoyl-L-alanyl-D-glutamyl-meso-2,6-diaminopimeloyl-D-alanyl-D-alanine  (cytosol)
   Genes: WP_028573145.1

72. Phospho-N-acetylmuramoyl-pentapeptide-transferase (meso-2,6-diaminopimelate) (PAPPT3), EC 2.7.8.13
   Undecaprenyl phosphate + UDP-N-acetylmuramoyl-L-alanyl-D-glutamyl-meso-2,6-diaminopimeloyl-D-alanyl-D-alanine => Undecaprenyl-diphospho-N-acetylmuramoyl-L-alanyl-D-glutamyl-meso-2,6-diaminopimeloyl-D-alanyl-D-alanine + UMP  (cytosol)
   Genes: WP_028573146.1

73. UDP-N-acetylglucosamine-N-acetylmuramyl-(pentapeptide)pyrophosphoryl-undecaprenol N-acetylglucosamine transferase (UAGPT3), EC 2.4.1.227
   UDP-N-acetyl-D-glucosamine + Undecaprenyl-diphospho-N-acetylmuramoyl-L-alanyl-D-glutamyl-meso-2,6-diaminopimeloyl-D-alanyl-D-alanine => H+ + Undecaprenyl-diphospho-N-acetylmuramoyl-(N-acetylglucosamine)-L-ala-D-glu-meso-2,6-diaminopimeloyl-D-ala-D-ala + UDP  (cytosol)
   Genes: WP_028573149.1

74. PBP substrate translocator (UAAGMDt)
   Undecaprenyl-diphospho-N-acetylmuramoyl-(N-acetylglucosamine)-L-ala-D-glu-meso-2,6-diaminopimeloyl-D-ala-D-ala [cytosol] <=> Undecaprenyl-diphospho-N-acetylmuramoyl-(N-acetylglucosamine)-L-ala-D-glu-meso-2,6-diaminopimeloyl-D-ala-D-ala [extracellular space]

75. Fatty-acid-CoA ligase (decanoate transport via vectoral Co-A coupling) (FACOAL100t2pp)
   ATP [cytosol] + Coenzyme A [cytosol] + Decanoate (n-C10:0) [periplasm] + H+ [periplasm] => AMP [cytosol] + Decanoyl-CoA (n-C10:0CoA) [cytosol] + H+ [cytosol] + Diphosphate [cytosol]
   Genes: WP_028572817.1 or WP_028573078.1 or WP_051434714.1 or WP_051434818.1

76. Fatty-acid-CoA thioesterase (decanoate) (FACOAE100), EC 3.1.2.2
   Decanoyl-CoA (n-C10:0CoA) + H2O => Coenzyme A + Decanoate (n-C10:0) + H+  (cytosol)

77. Fatty-acid-CoA ligase (dodecanoate transport via vectoral Co-A coupling) (FACOAL120t2pp)
   ATP [cytosol] + Coenzyme A [cytosol] + Dodecanoate (n-C12:0) [periplasm] + H+ [periplasm] => AMP [cytosol] + Dodecanoyl-CoA (n-C12:0CoA) [cytosol] + H+ [cytosol] + Diphosphate [cytosol]
   Genes: WP_028572817.1 or WP_028573078.1 or WP_051434714.1 or WP_051434818.1

78. Fatty-acid-CoA thioesterase (dodecanoate) (FACOAE120), EC 3.1.2.2
   Dodecanoyl-CoA (n-C12:0CoA) + H2O => Coenzyme A + Dodecanoate (n-C12:0) + H+  (cytosol)

79. Fatty-acid-CoA ligase (tetradecanoate transport via vectoral Co-A coupling) (FACOAL140t2pp)
   ATP [cytosol] + Coenzyme A [cytosol] + H+ [periplasm] + Tetradecanoate (n-C14:0) [periplasm] => AMP [cytosol] + H+ [cytosol] + Diphosphate [cytosol] + Tetradecanoyl-CoA (n-C14:0CoA) [cytosol]
   Genes: WP_028572817.1 or WP_028573078.1 or WP_051434714.1 or WP_051434818.1

80. Fatty-acid-CoA thioesterase (tetradecanoate) (FACOAE140), EC 3.1.2.2
   H2O + Tetradecanoyl-CoA (n-C14:0CoA) => Coenzyme A + H+ + Tetradecanoate (n-C14:0)  (cytosol)
   Genes: WP_028571132.1

81. Fatty-acid-CoA ligase (tetradecenoate transport via vectoral Co-A coupling) (FACOAL141t2pp)
   ATP [cytosol] + Coenzyme A [cytosol] + H+ [periplasm] + Tetradecenoate (n-C14:1) [periplasm] => AMP [cytosol] + H+ [cytosol] + Diphosphate [cytosol] + Tetradecenoyl-CoA (n-C14:1CoA) [cytosol]
   Genes: WP_028572817.1 or WP_028573078.1 or WP_051434714.1

82. Fatty-acid-CoA ligase (hexadecanoate transport via vectoral Co-A coupling) (FACOAL160t2pp)
   ATP [cytosol] + Coenzyme A [cytosol] + H+ [periplasm] + Hexadecanoate (n-C16:0) [periplasm] => AMP [cytosol] + H+ [cytosol] + Palmitoyl-CoA (n-C16:0CoA) [cytosol] + Diphosphate [cytosol]
   Genes: WP_028572817.1 or WP_028573078.1 or WP_051434714.1 or WP_051434818.1

83. Fatty-acid-CoA thioesterase (hexadecanoate) (FACOAE160), EC 3.1.2.22
   H2O + Palmitoyl-CoA (n-C16:0CoA) => Coenzyme A + H+ + Hexadecanoate (n-C16:0)  (cytosol)
   Genes: WP_028571132.1

84. Fatty-acid-CoA ligase (hexadecenoate transport via vectoral Co-A coupling) (FACOAL161t2pp)
   ATP [cytosol] + Coenzyme A [cytosol] + H+ [periplasm] + Hexadecenoate (n-C16:1) [periplasm] => AMP [cytosol] + H+ [cytosol] + Hexadecenoyl-CoA (n-C16:1CoA) [cytosol] + Diphosphate [cytosol]
   Genes: WP_028572817.1 or WP_028573078.1 or WP_051434714.1

85. Fatty-acid-CoA thioesterase (hexadecenoate) (FACOAE161)
   H2O + Hexadecenoyl-CoA (n-C16:1CoA) => Coenzyme A + H+ + Hexadecenoate (n-C16:1)  (cytosol)
   Genes: WP_028571132.1

86. Fatty-acid-CoA ligase (octadecanoate transport via vectoral Co-A coupling) (FACOAL180t2pp)
   ATP [cytosol] + Coenzyme A [cytosol] + H+ [periplasm] + Octadecanoate (n-C18:0) [periplasm] => AMP [cytosol] + H+ [cytosol] + Diphosphate [cytosol] + Stearoyl-CoA (n-C18:0CoA) [cytosol]
   Genes: WP_028572817.1 or WP_028573078.1 or WP_051434714.1

87. Fatty-acid-CoA ligase (octadecenoate transport via vectoral Co-A coupling) (FACOAL181t2pp)
   ATP [cytosol] + Coenzyme A [cytosol] + H+ [periplasm] + Octadecenoate (n-C18:1) [periplasm] => AMP [cytosol] + H+ [cytosol] + Octadecenoyl-CoA (n-C18:1CoA) [cytosol] + Diphosphate [cytosol]
   Genes: WP_028572817.1 or WP_028573078.1 or WP_051434714.1

88. Fatty-acid-CoA thioesterase (octadecenoate) (FACOAE181)
   H2O + Octadecenoyl-CoA (n-C18:1CoA) => Coenzyme A + H+ + Octadecenoate (n-C18:1)  (cytosol)

89. Fatty-acid-CoA ligase (hexanoate transport via vectoral Co-A coupling) (FACOAL60t2pp)
   ATP [cytosol] + Coenzyme A [cytosol] + H+ [periplasm] + Hexanoate (n-C6:0) [periplasm] => AMP [cytosol] + H+ [cytosol] + Hexanoyl-CoA (n-C6:0CoA) [cytosol] + Diphosphate [cytosol]
   Genes: WP_028572817.1 or WP_028573078.1 or WP_051434714.1 or WP_051434818.1

90. Fatty-acid-CoA ligase (octanoate transport via vectoral Co-A coupling) (FACOAL80t2pp)
   ATP [cytosol] + Coenzyme A [cytosol] + H+ [periplasm] + Octanoate (n-C8:0) [periplasm] => AMP [cytosol] + H+ [cytosol] + Octanoyl-CoA (n-C8:0CoA) [cytosol] + Diphosphate [cytosol]
   Genes: WP_028572817.1 or WP_028573078.1 or WP_051434714.1 or WP_051434818.1

91. Fatty-acid-CoA thioesterase (octanoate) (FACOAE80)
   H2O + Octanoyl-CoA (n-C8:0CoA) => Coenzyme A + H+ + Octanoate (n-C8:0)  (cytosol)

92. Glucosamine-1-phosphate N-acetyltransferase (G1PACT), EC 2.3.1.157
   Acetyl-CoA + D-Glucosamine 1-phosphate => N-Acetyl-D-glucosamine 1-phosphate + Coenzyme A + H+  (cytosol)
   Genes: WP_028572218.1

93. UDP-N-acetylglucosamine diphosphorylase (UAGDP), EC 2.7.7.23
   N-Acetyl-D-glucosamine 1-phosphate + H+ + UTP => Diphosphate + UDP-N-acetyl-D-glucosamine  (cytosol)
   Genes: WP_028572218.1

94. UDP-N-acetylglucosamine:undecaprenylphosphate N-acetylglucosamine -1-phosphate transferase (ACGAMT)
   UDP-N-acetyl-D-glucosamine + Undecaprenyl phosphate => UMP + Undecaprenyl diphospho N-acetyl-glucosamine  (cytosol)
   Genes: WP_035261311.1 or WP_051434271.1

95. UDP-N-acetylglucosamine 1-carboxyvinyltransferase (UAGCVT), EC 2.5.1.7
   Phosphoenolpyruvate + UDP-N-acetyl-D-glucosamine => Phosphate + UDP-N-acetyl-3-O-(1-carboxyvinyl)-D-glucosamine  (cytosol)
   Genes: WP_028572484.1

96. UDP-N-acetylenolpyruvoylglucosamine reductase (UAPGR), EC 1.3.1.98
   H+ + Nicotinamide adenine dinucleotide phosphate - reduced + UDP-N-acetyl-3-O-(1-carboxyvinyl)-D-glucosamine => Nicotinamide adenine dinucleotide phosphate + UDP-N-acetylmuramate  (cytosol)
   Genes: WP_028573151.1

97. UDP-N-acetylmuramoyl-L-alanine synthetase (UAMAS), EC 6.3.2.8
   L-Alanine + ATP + UDP-N-acetylmuramate => ADP + H+ + Phosphate + UDP-N-acetylmuramoyl-L-alanine  (cytosol)
   Genes: WP_028573150.1

98. UDP-N-acetylmuramoyl-L-alanyl-D-glutamate synthetase (UAMAGS), EC 6.3.2.9
   ATP + D-Glutamate + UDP-N-acetylmuramoyl-L-alanine => ADP + H+ + Phosphate + UDP-N-acetylmuramoyl-L-alanyl-D-glutamate  (cytosol)
   Genes: WP_084032115.1

99. UDP-N-acetylmuramoyl-L-alanyl-D-glutamyl-meso-2,6-diaminopimelate synthetase (UAAGDS), EC 6.3.2.13
   Meso-2,6-Diaminoheptanedioate + ATP + UDP-N-acetylmuramoyl-L-alanyl-D-glutamate => ADP + H+ + Phosphate + UDP-N-acetylmuramoyl-L-alanyl-D-gamma-glutamyl-meso-2,6-diaminopimelate  (cytosol)
   Genes: WP_051434908.1

100. Alpha-D-glucose cytidylyltransferase (G1PCTYT), EC 2.7.7.33
   CTP + D-Glucose 1-phosphate + H+ <=> Diphosphate + CDP-glucose  (cytosol)

101. CDP glucose 4 6 dehydratase (CDPGLC46DH), EC 4.2.1.45
   CDP-glucose => H2O + CDP-4-dehydro-6-deoxy-D-glucose  (cytosol)

102. CDP 4 dehydro 6 deoxyglucose reductase (CDP4D6DGLCRx)
   H+ + Nicotinamide adenine dinucleotide - reduced + CDP-4-dehydro-6-deoxy-D-glucose => H2O + Nicotinamide adenine dinucleotide + CDP-4-dehydro-3-6-dideoxy-D-glucose  (cytosol)

103. CDP abequose synthase (CDPABEQS)
   H+ + Nicotinamide adenine dinucleotide - reduced + CDP-4-dehydro-3-6-dideoxy-D-glucose => Nicotinamide adenine dinucleotide + CDP-abequose  (cytosol)

104. Abequosyl transferase (UDCPAT)
   CDP-abequose + Undecaprenyl diphosphate galactose-rhamnose-mannose => CDP + H+ + Undecaprenyl diphosphate galactose-rhamnose-mannose-abequose  (cytosol)

105. O-antigen Acetyl-Transferase (OACT)
   Acetyl-CoA + Undecaprenyl diphosphate galactose-rhamnose-mannose-abequose => Coenzyme A + Undecaprenyl diphosphate galactose-rhamnose-mannose-abequose-acetyl  (cytosol)

106. Glucose-1-phosphate thymidylyltransferase (G1PTT), EC 2.7.7.24
   DTTP + D-Glucose 1-phosphate + H+ => DTDPglucose + Diphosphate  (cytosol)
   Genes: WP_035262030.1 or WP_084032209.1

107. DTDPglucose 4,6-dehydratase (TDPGDH), EC 4.2.1.46
   DTDPglucose => DTDP-4-dehydro-6-deoxy-D-glucose + H2O  (cytosol)
   Genes: WP_028572780.1 or WP_028572945.1 or WP_028573244.1 or WP_051434563.1

108. DTDP-4-dehydrorhamnose 3,5-epimerase (TDPDRE), EC 5.1.3.13
   DTDP-4-dehydro-6-deoxy-D-glucose => DTDP-4-dehydro-6-deoxy-L-mannose  (cytosol)
   Genes: WP_028573469.1

109. DTDP-4-dehydrorhamnose reductase (TDPDRR), EC 1.1.1.133
   DTDP-4-dehydro-6-deoxy-L-mannose + H+ + Nicotinamide adenine dinucleotide phosphate - reduced => DTDP-L-rhamnose + Nicotinamide adenine dinucleotide phosphate  (cytosol)
   Genes: WP_028573243.1

110. Rhamnosyl transferase (UDCPRT)
   DTDP-L-rhamnose + Undecaprenyl diphosphate galactose => DTDP + H+ + Undecaprenyl diphosphate galactose-rhamnose  (cytosol)

111. Mannosyl transferase (UDCPMT)
   GDP-D-mannose + Undecaprenyl diphosphate galactose-rhamnose => GDP + H+ + Undecaprenyl diphosphate galactose-rhamnose-mannose  (cytosol)

112. UTP-glucose-1-phosphate uridylyltransferase (irreversible) (GALUi), EC 2.7.7.9
   D-Glucose 1-phosphate + H+ + UTP => Diphosphate + UDPglucose  (cytosol)
   Genes: WP_028571381.1

113. UDPglucose 6-dehydrogenase (UDPGD), EC 1.1.1.22
   H2O + 2 Nicotinamide adenine dinucleotide + UDPglucose => 3 H+ + 2 Nicotinamide adenine dinucleotide - reduced + UDP-D-glucuronate  (cytosol)
   Genes: WP_028571408.1 or WP_035262039.1

114. Glutamine-fructose-6-phosphate transaminase (GF6PTA), EC 2.6.1.16
   D-Fructose 6-phosphate + L-Glutamine => D-Glucosamine 6-phosphate + L-Glutamate  (cytosol)
   Genes: WP_028570915.1

115. Phosphoglucosamine mutase (PGAMT), EC 5.4.2.10
   D-Glucosamine 1-phosphate <=> D-Glucosamine 6-phosphate  (cytosol)
   Genes: WP_028571380.1 or WP_028571601.1

116. Glutamate racemase (GLUR), EC 5.1.1.3
   D-Glutamate <=> L-Glutamate  (cytosol)

117. Mannose-1-phosphate guanylyltransferase (GDP) (MAN1PT2), EC 2.7.7.22
   GDP + H+ + D-Mannose 1-phosphate => GDP-D-mannose + Phosphate  (cytosol)
   Genes: WP_035262009.1

118. Myo-inositol 1-phosphatase (MI1PP), EC 3.1.3.25
   H2O + 1D-myo-Inositol 1-phosphate => Myo-Inositol + Phosphate  (cytosol)
   Genes: WP_028571492.1

119. Undecaprenyl-diphosphatase (UDCPDP)
   H2O + Undecaprenyl diphosphate => H+ + Phosphate + Undecaprenyl phosphate  (cytosol)
   Genes: WP_028571070.1

120. Undecaprenol-phosphate galactosephosphotransferase (UDCPGT)
   2 H+ + Undecaprenyl phosphate + UDPgalactose => UMP + Undecaprenyl diphosphate galactose  (cytosol)

121. Undecaprenyl phosphate 4-amino-4-deoxy L-arabinose synthase (UPLA4NT)
   Undecaprenyl phosphate + Uridine 5''-diphospho-{beta}-4-deoxy-4-amino-L-arabinose => Undecaprenyl phosphate-4-amino-4-deoxy-L-arabinose + UDP  (cytosol)
   Genes: WP_028571671.1

122. Undecaprenyl-diphosphatase (periplasm) (UDCPDPpp)
   H2O + Undecaprenyl diphosphate => H+ + Phosphate + Undecaprenyl phosphate  (periplasm)
   Genes: WP_028571070.1

123. UDPgalactopyranose mutase (UDPGALM), EC 5.4.99.9
   UDPgalactose => UDP-D-galacto-1,4-furanose  (cytosol)